Organism: Cellulosimicrobium protaetiae. Proteins placed by automatic annotation (unreviewed entries).

Sub-pathway: (S)-dihydroorotate from bicarbonate
Step 1 of 3: carbamoyl-phosphate synthase (glutamine-hydrolyzing) (EC 6.3.5.5); glutaminase (EC 3.5.1.2). Genes: carA (FIC82_012235, A0A6M5UFL0)
  hydrogencarbonate + L-glutamine + 2 ATP + H2O = carbamoyl phosphate + L-glutamate + 2 ADP + phosphate + 2 H(+) [RHEA:18633]
  L-glutamine + H2O = L-glutamate + NH4(+) [RHEA:15889]
Step 2 of 3: aspartate carbamoyltransferase (EC 2.1.3.2). Genes: pyrB (FIC82_012250, A0A6M5UE40)
  carbamoyl phosphate + L-aspartate = N-carbamoyl-L-aspartate + phosphate + H(+) [RHEA:20013]
Step 3 of 3: dihydroorotase (EC 3.5.2.3). Genes: pyrC (FIC82_012245, A0A6M5UEC6)
  (S)-dihydroorotate + H2O = N-carbamoyl-L-aspartate + H(+) [RHEA:24296]

Sub-pathway: orotate from (S)-dihydroorotate (quinone route)
Step 1 of 1: dihydroorotate dehydrogenase (quinone) (EC 1.3.5.2). Genes: pyrD (FIC82_010325, A0A6M5UD75)
  (S)-dihydroorotate + a quinone = orotate + a quinol [RHEA:30187]

Sub-pathway: UMP from orotate
Step 1 of 2: orotate phosphoribosyltransferase (EC 2.4.2.10). Genes: pyrE (FIC82_019075, A0A6M5UH47)
  orotidine 5'-phosphate + diphosphate = orotate + 5-phospho-alpha-D-ribose 1-diphosphate [RHEA:10380]
Step 2 of 2: orotidine-5'-phosphate decarboxylase (EC 4.1.1.23). Genes: pyrF (FIC82_012225, A0A6M5UHY7)
  orotidine 5'-phosphate + H(+) = UMP + CO2 [RHEA:11596]

Pathway: UMP biosynthesis via de novo pathway (pyrimidine metabolism) in Cellulosimicrobium protaetiae.
